Riboflavin biosynthesis in Pusillibacter faecalis

Class: Cofactor biosynthesis. Proteins placed by automatic annotation (unreviewed entries).

Sub-pathway: 2-hydroxy-3-oxobutyl phosphate from D-ribulose 5-phosphate
Step 1 of 1: 3,4-dihydroxy-2-butanone-4-phosphate synthase (EC 4.1.99.12); GTP cyclohydrolase II (EC 3.5.4.25). Genes: ribA (MM59RIKEN_21150, A0A810QG30)
  D-ribulose 5-phosphate = (2S)-2-hydroxy-3-oxobutyl phosphate + formate + H(+) [RHEA:18457]
  GTP + 4 H2O = 2,5-diamino-6-hydroxy-4-(5-phosphoribosylamino)-pyrimidine + formate + 2 phosphate + 3 H(+) [RHEA:23704]

Sub-pathway: 5-amino-6-(D-ribitylamino)uracil from GTP
Step 2 of 4: diaminohydroxyphosphoribosylaminopyrimidine deaminase (EC 3.5.4.26); 5-amino-6-(5-phosphoribosylamino)uracil reductase (EC 1.1.1.193). Genes: ribG (MM59RIKEN_21130, A0A810QA15)
  2,5-diamino-6-hydroxy-4-(5-phosphoribosylamino)-pyrimidine + H2O + H(+) = 5-amino-6-(5-phospho-D-ribosylamino)uracil + NH4(+) [RHEA:21868]
  5-amino-6-(5-phospho-D-ribitylamino)uracil + NADP(+) = 5-amino-6-(5-phospho-D-ribosylamino)uracil + NADPH + H(+) [RHEA:17845]

Sub-pathway: riboflavin from 2-hydroxy-3-oxobutyl phosphate and 5-amino-6-(D-ribitylamino)uracil
Step 1 of 2: 6,7-dimethyl-8-ribityllumazine synthase (EC 2.5.1.78). Genes: ribH (MM59RIKEN_21160, A0A810QEY5)
  (2S)-2-hydroxy-3-oxobutyl phosphate + 5-amino-6-(D-ribitylamino)uracil = 6,7-dimethyl-8-(1-D-ribityl)lumazine + phosphate + 2 H2O + H(+) [RHEA:26152]
